Protein processing in endoplasmic reticulum - Emticicia sp. 21SJ11W-3
KEGG pathway emz04141
Organism: Emticicia sp. 21SJ11W-3 (Prokaryotes > Bacteria > Bacteroidota > Emticicia)
Genes are placed on KEGG's reference pathway by orthology. The organism may not use every step.
Class: Genetic Information Processing > Folding, sorting and degradation

[Genes]
  htpG (MB380_06175): molecular chaperone HtpG [K04079]
  MB380_01010: Hsp20/alpha crystallin family protein [K13993]
  MB380_14105: Hsp20/alpha crystallin family protein [K13993]
